Clusters of the STRING functional association network
Organism: Trifolium pratense

Folic acid-containing compound biosynthetic process: L195_g049634, L195_g049919, L195_g058533, L195_g050747, L195_g055503, L195_g057238, L195_g030415, L195_g031038, L195_g033802, L195_g035469, L195_g015339, L195_g016185, L195_g016424, L195_g021274, L195_g001124, L195_g002259, L195_g002795, L195_g002794, L195_g004868, L195_g005003, L195_g005999, L195_g006158, L195_g006160, L195_g007632, L195_g007630, L195_g008525, L195_g012613
Folic acid-containing compound biosynthetic process: L195_g049634, L195_g049919, L195_g058533, L195_g055503, L195_g057238, L195_g030415, L195_g015339, L195_g016185, L195_g016424, L195_g021274, L195_g001124, L195_g002795, L195_g004868, L195_g005003, L195_g005999, L195_g006160, L195_g007632, L195_g007630, L195_g008525, L195_g012613
Tetrahydrofolate biosynthetic process: L195_g049919, L195_g058533, L195_g055503, L195_g057238, L195_g015339, L195_g001124, L195_g007632, L195_g007630, L195_g008525, L195_g012613
GTP cyclohydrolase I, N-terminal domain, and Dihydropteroate synthase-like: L195_g049919, L195_g058533, L195_g057238, L195_g007632, L195_g012613
Tetrahydrofolylpolyglutamate metabolic process: L195_g030415, L195_g016185, L195_g021274, L195_g002795, L195_g004868, L195_g005003, L195_g005999, L195_g006160
Protein lipoylation, and Tricarboxylic acid biosynthetic process: L195_g029405, L195_g033234, L195_g042909, L195_g018427, L195_g026554, LIP1P, LIP1, L195_g002267, L195_g002842, L195_g009795, L195_g010397
Protein lipoylation: L195_g029405, L195_g026554, LIP1P, LIP1, L195_g002842, L195_g010397
Auxin biosynthetic process, and glyceraldehyde-3-phosphate dehydrogenase (NAD+) (non-phosphorylating) activity: L195_g049149, L195_g049309, L195_g049565, L195_g058103, L195_g049822, L195_g050161, L195_g058961, L195_g059321, L195_g059862, L195_g053951, L195_g062376, L195_g054403, L195_g055063, L195_g027035, L195_g027459, L195_g028636, L195_g028758, L195_g028859, L195_g029853, L195_g030941, L195_g033452, L195_g035078, L195_g037128, L195_g039482, L195_g040633, L195_g046321, L195_g017084, L195_g017634, L195_g018954, L195_g022151, L195_g023558, L195_g016680, L195_g025348, L195_g001131, L195_g003293, L195_g004501, L195_g006366, L195_g007745, L195_g009657, L195_g010128, L195_g010138, L195_g013828
Tryptophan metabolism: L195_g049149, L195_g049309, L195_g049565, L195_g058103, L195_g058961, L195_g059321, L195_g059862, L195_g053951, L195_g062376, L195_g055063, L195_g027035, L195_g028636, L195_g028758, L195_g029853, L195_g035078, L195_g037128, L195_g039482, L195_g046321, L195_g017634, L195_g022151, L195_g025348, L195_g001131, L195_g003293, L195_g006366, L195_g007745, L195_g009657, L195_g010128, L195_g010138
Mixed, incl. indole-3-pyruvate monooxygenase activity, and Amidase activity: L195_g058103, L195_g058961, L195_g059321, L195_g059862, L195_g053951, L195_g027035, L195_g028758, L195_g029853, L195_g035078, L195_g046321, L195_g017634, L195_g022151, L195_g025348, L195_g001131, L195_g003293, L195_g007745, L195_g009657
Mixed, incl. Amidase activity, and indole-3-pyruvate monooxygenase activity: L195_g059321, L195_g027035, L195_g029853, L195_g035078, L195_g017634, L195_g022151, L195_g025348, L195_g001131, L195_g003293, L195_g007745, L195_g009657
Amidase activity, and Aldehyde dehydrogenase (NADP+) activity: L195_g059321, L195_g029853, L195_g001131, L195_g003293, L195_g007745
Mixed, incl. Choline catabolism, and indole-3-pyruvate monooxygenase activity: L195_g058103, L195_g058961, L195_g059862, L195_g053951, L195_g028758, L195_g046321
Hormone catabolic process, and Aldehyde dehydrogenase NAD(P)-dependent: L195_g049309, L195_g049565, L195_g055063, L195_g028636, L195_g037128, L195_g010128, L195_g010138
Alliinase, C-terminal, and indole-3-pyruvate monooxygenase activity: L195_g049822, L195_g050161, L195_g054403, L195_g027459, L195_g028859, L195_g033452, L195_g040633, L195_g017084, L195_g018954, L195_g023558, L195_g016680, L195_g004501, L195_g013828
L-tryptophan aminotransferase activity, and indole-3-pyruvate monooxygenase activity: L195_g054403, L195_g027459, L195_g033452, L195_g040633, L195_g017084, L195_g018954
Alliinase, C-terminal, and Flavin-binding monooxygenase-like: L195_g049822, L195_g050161, L195_g023558, L195_g004501, L195_g013828
Copper amine oxidase, and Serine decarboxylase activity: L195_g060101, L195_g053019, L195_g061275, L195_g027048, L195_g027426, L195_g028047, L195_g029069, L195_g029993, L195_g032998, L195_g033814, L195_g035422, L195_g035970, L195_g036648, L195_g037078, L195_g039426, L195_g039499, L195_g039685, L195_g040360, L195_g040434, L195_g009222, L195_g042649, L195_g042962, ATPAO3, L195_g018118, L195_g024247, L195_g025427, L195_g002374, L195_g002668, L195_g004133, L195_g005484, L195_g011588
Copper amine oxidase, and Spermidine catabolic process: L195_g061275, L195_g027048, L195_g027426, L195_g028047, L195_g029069, L195_g029993, L195_g032998, L195_g033814, L195_g035422, L195_g035970, L195_g036648, L195_g037078, L195_g039426, L195_g039685, L195_g040360, L195_g040434, L195_g009222, ATPAO3, L195_g018118, L195_g024247, L195_g025427, L195_g002374, L195_g002668, L195_g004133, L195_g005484, L195_g011588
Copper amine oxidase, and Spermidine catabolic process: L195_g061275, L195_g027426, L195_g029069, L195_g029993, L195_g032998, L195_g035422, L195_g035970, L195_g036648, L195_g039685, L195_g040360, L195_g040434, L195_g009222, ATPAO3, L195_g018118, L195_g024247, L195_g025427, L195_g002668, L195_g004133, L195_g005484, L195_g011588
Copper amine oxidase, and Spermidine catabolic process: L195_g061275, L195_g027426, L195_g029993, L195_g035422, L195_g035970, L195_g040360, L195_g040434, L195_g009222, L195_g018118, L195_g024247, L195_g025427, L195_g002668, L195_g004133, L195_g005484, L195_g011588
Copper amine oxidase: L195_g027426, L195_g035422, L195_g040360, L195_g009222, L195_g018118, L195_g025427, L195_g002668, L195_g004133, L195_g005484, L195_g011588
Copper amine oxidase, enzyme domain: L195_g035422, L195_g040360, L195_g025427, L195_g002668, L195_g004133
Serine decarboxylase activity, and Acetyltransferase NSI-like: L195_g060101, L195_g053019, L195_g039499, L195_g042649, L195_g042962
Acetamidase/Formamidase, and SWIRM domain: L195_g048853, L195_g035062, L195_g042226, L195_g042654, L195_g022966
Pyrimidine nucleotide biosynthetic process, and Glutaredoxin-like, plant II: L195_g048331, L195_g049394, L195_g050245, L195_g054018, L195_g064210, L195_g027261, L195_g028205, L195_g028825, L195_g030739, L195_g031260, L195_g031934, L195_g032182, L195_g032926, L195_g033116, L195_g033622, L195_g037525, L195_g038788, L195_g040191, L195_g040948, L195_g041135, L195_g042567, L195_g044161, L195_g044890, L195_g045620, L195_g045624, L195_g046496, L195_g047023, L195_g015326, L195_g015951, L195_g016373, L195_g017607, L195_g018656, L195_g019939, L195_g020445, L195_g021055, L195_g022487, L195_g022499, L195_g022887, L195_g025919, L195_g001304, L195_g002118, L195_g002211, L195_g003030, L195_g005152, L195_g006134, L195_g006431, L195_g006993, L195_g007219, L195_g008551, L195_g009394, L195_g012011
Pyrimidine nucleotide biosynthetic process, and Deoxyribonucleotide biosynthetic process: L195_g048331, L195_g050245, L195_g054018, L195_g064210, L195_g027261, L195_g028205, L195_g028825, L195_g030739, L195_g031934, L195_g032182, L195_g032926, L195_g033116, L195_g033622, L195_g037525, L195_g038788, L195_g040948, L195_g041135, L195_g042567, L195_g044161, L195_g044890, L195_g045620, L195_g045624, L195_g046496, L195_g015326, L195_g015951, L195_g016373, L195_g017607, L195_g018656, L195_g019939, L195_g020445, L195_g022487, L195_g022499, L195_g022887, L195_g025919, L195_g001304, L195_g002118, L195_g002211, L195_g003030, L195_g005152, L195_g006134, L195_g006431, L195_g006993, L195_g007219, L195_g008551, L195_g009394, L195_g012011
Deoxyribonucleotide biosynthetic process, and CTP metabolic process: L195_g048331, L195_g050245, L195_g054018, L195_g064210, L195_g027261, L195_g028825, L195_g030739, L195_g031934, L195_g032182, L195_g032926, L195_g033116, L195_g033622, L195_g038788, L195_g040948, L195_g041135, L195_g042567, L195_g044161, L195_g044890, L195_g045620, L195_g046496, L195_g015326, L195_g015951, L195_g016373, L195_g017607, L195_g018656, L195_g019939, L195_g022487, L195_g022499, L195_g025919, L195_g001304, L195_g002118, L195_g002211, L195_g003030, L195_g005152, L195_g006134, L195_g006431, L195_g006993, L195_g007219, L195_g008551, L195_g009394, L195_g012011
Deoxyribonucleotide biosynthetic process, and CTP metabolic process: L195_g048331, L195_g050245, L195_g064210, L195_g027261, L195_g028825, L195_g030739, L195_g031934, L195_g032182, L195_g032926, L195_g033116, L195_g038788, L195_g040948, L195_g041135, L195_g044161, L195_g044890, L195_g045620, L195_g046496, L195_g015326, L195_g015951, L195_g017607, L195_g018656, L195_g019939, L195_g022487, L195_g022499, L195_g025919, L195_g001304, L195_g002211, L195_g003030, L195_g005152, L195_g006134, L195_g006431, L195_g006993, L195_g007219, L195_g008551, L195_g009394, L195_g012011
Deoxyribonucleotide biosynthetic process, and Thymidine kinase: L195_g050245, L195_g030739, L195_g033116, L195_g040948, L195_g041135, L195_g044161, L195_g044890, L195_g046496, L195_g015326, L195_g019939, L195_g025919, L195_g003030, L195_g005152, L195_g006431, L195_g007219, L195_g012011
Deoxyribonucleotide biosynthetic process, and Thymidine kinase: L195_g050245, L195_g033116, L195_g040948, L195_g041135, L195_g044890, L195_g015326, L195_g019939, L195_g005152, L195_g006431, L195_g007219, L195_g012011
Deoxyribonucleoside monophosphate biosynthetic process: L195_g050245, L195_g015326, L195_g019939, L195_g005152, L195_g006431
Ribonucleoside-diphosphate reductase complex, and Thymidylate kinase-like domain: L195_g030739, L195_g044161, L195_g046496, L195_g025919, L195_g003030
CTP metabolic process, and UMP kinase activity: L195_g064210, L195_g027261, L195_g028825, L195_g031934, L195_g032182, L195_g032926, L195_g038788, L195_g015951, L195_g017607, L195_g018656, L195_g001304, L195_g002211, L195_g006134, L195_g006993, L195_g009394
UMP kinase activity, and UTP metabolic process: L195_g064210, L195_g028825, L195_g031934, L195_g032182, L195_g032926, L195_g038788, L195_g018656, L195_g006134, L195_g006993, L195_g009394
UDP metabolic process, and Nucleoside diphosphate kinase, active site: L195_g028825, L195_g032926, L195_g018656, L195_g006134, L195_g009394
CTP synthase GATase domain, and UTP metabolic process: L195_g027261, L195_g015951, L195_g017607, L195_g001304, L195_g002211
mRNA pseudouridine synthesis, and Gar1/Naf1 RNA binding region: L195_g027711, L195_g030624, L195_g032457, L195_g033490, L195_g036269, L195_g038190, L195_g038426, L195_g039689, L195_g047529, L195_g047641, L195_g015406, L195_g016855, L195_g018699, L195_g019506, L195_g021038, L195_g022995, L195_g025218, L195_g000824, L195_g001781, L195_g004121, L195_g004374, L195_g004408, L195_g004716, L195_g005978, L195_g005979, L195_g006101, L195_g007989, L195_g009144, L195_g010243, L195_g011268, L195_g011818, L195_g013632
GTP diphosphokinase activity, and Pentapeptide repeats (8 copies): L195_g051044, L195_g039201, L195_g015048, L195_g020505, L195_g022024, L195_g023268, L195_g023778, L195_g026537, L195_g002926, L195_g002927, L195_g009195, L195_g010248
mRNA pseudouridine synthesis, and Gar1/Naf1 RNA binding region: L195_g027711, L195_g030624, L195_g032457, L195_g033490, L195_g036269, L195_g038190, L195_g039689, L195_g047529, L195_g047641, L195_g015406, L195_g018699, L195_g019506, L195_g021038, L195_g025218, L195_g000824, L195_g001781, L195_g004121, L195_g004408, L195_g004716, L195_g005978, L195_g005979, L195_g006101, L195_g007989, L195_g009144, L195_g010243, L195_g011268, L195_g011818
